L-methionine biosynthesis via de novo pathway in Oceanobacillus chungangensis

Class: Amino-acid biosynthesis. Proteins placed by automatic annotation (unreviewed entries).

Sub-pathway: L-homoserine from L-aspartate
Step 1 of 3: aspartate kinase (EC 2.7.2.4). Genes: CWR45_10660 (A0A3D8PNV2), CWR45_00345 (A0A3D8Q119)
  L-aspartate + ATP = 4-phospho-L-aspartate + ADP [RHEA:23776]
Step 2 of 3: aspartate-semialdehyde dehydrogenase (EC 1.2.1.11). Genes: asd (CWR45_10665, A0A3D8PQE7)
  L-aspartate 4-semialdehyde + phosphate + NADP(+) = 4-phospho-L-aspartate + NADPH + H(+) [RHEA:24284]
Step 3 of 3: homoserine dehydrogenase (EC 1.1.1.3). Genes: CWR45_03130 (A0A3D8Q0Z9)
  L-homoserine + NADP(+) = L-aspartate 4-semialdehyde + NADPH + H(+) [RHEA:15761]

Sub-pathway: O-acetyl-L-homoserine from L-homoserine
Step 1 of 1: homoserine O-acetyltransferase (EC 2.3.1.31). Genes: metAA (CWR45_13565, A0A3D8PMC2)
  L-homoserine + acetyl-CoA = O-acetyl-L-homoserine + CoA [RHEA:13701]
